CDP-diacylglycerol biosynthesis in Halcyon senegalensis

Class: Phospholipid metabolism. Proteins placed by automatic annotation (unreviewed entries).

Sub-pathway: CDP-diacylglycerol from sn-glycerol 3-phosphate
Step 3 of 3: phosphatidate cytidylyltransferase (EC 2.7.7.41). Genes: Cds1 (HALSEN_R01016, A0A851Z9L3)
  a 1,2-diacyl-sn-glycero-3-phosphate + CTP + H(+) = a CDP-1,2-diacyl-sn-glycerol + diphosphate [RHEA:16229]
  1,2-di-(5Z,8Z,11Z,14Z)-eicosatetraenoyl-sn-glycero-3-phosphate + CTP + H(+) = 1,2-di-(5Z,8Z,11Z,14Z-eicosatetraenoyl)-sn-glycero-3-cytidine-5'-diphosphate + diphosphate [RHEA:45656]
  1-octadecanoyl-2-(5Z,8Z,11Z,14Z-eicosatetraenoyl)-sn-glycero-3-phosphate + CTP + H(+) = 1-octadecanoyl-2-(5Z,8Z,11Z,14Z-eicosatetraenoyl)-sn-glycero-3-cytidine-5'-diphosphate + diphosphate [RHEA:45648]
  1,2-di-(9Z,12Z-octadecadienoyl)-sn-glycero-3-phosphate + CTP + H(+) = 1,2-di-(9Z,12Z-octadecadienoyl)-sn-glycero-3-cytidine-5'-diphosphate + diphosphate [RHEA:45672]
  1-octadecanoyl-2-(9Z,12Z-octadecadienoyl)-sn-glycero-3-phosphate + CTP + H(+) = 1-octadecanoyl-2-(9Z,12Z-octadecadienoyl)-sn-glycero-3-cytidine-5'-diphosphate + diphosphate [RHEA:45660]
  1-octadecanoyl-2-(4Z,7Z,10Z,13Z,16Z,19Z-docosahexaenoyl)-sn-glycero-3-phosphate + CTP + H(+) = 1-octadecanoyl-2-(4Z,7Z,10Z,13Z,16Z,19Z-docosahexaenoyl)-sn-glycero-3-cytidine-5'-diphosphate + diphosphate [RHEA:45668]
  1,2-di-(9Z-octadecenoyl)-sn-glycero-3-phosphate + CTP + H(+) = 1,2-di-(9Z-octadecenoyl)-sn-glycero-3-cytidine-5'-diphosphate + diphosphate [RHEA:45676]
  1-hexadecanoyl-2-(5Z,8Z,11Z,14Z-eicosatetraenoyl)-sn-glycero-3-phosphate + CTP + H(+) = 1-hexadecanoyl-2-(5Z,8Z,11Z,14Z-eicosatetraenoyl)-sn-glycero-3-cytidine-5'-diphosphate + diphosphate [RHEA:45652]
  1-octadecanoyl-2-(9Z-octadecenoyl)-sn-glycero-3-phosphate + CTP + H(+) = 1-octadecanoyl-2-(9Z-octadecenoyl)-sn-glycero-3-cytidine-5'-diphosphate + diphosphate [RHEA:45664]
Step 3 of 3: phosphatidate cytidylyltransferase (EC 2.7.7.41). Genes: Cds2 (HALSEN_R03384, A0A851Z516)
  a 1,2-diacyl-sn-glycero-3-phosphate + CTP + H(+) = a CDP-1,2-diacyl-sn-glycerol + diphosphate [RHEA:16229]
  1-octadecanoyl-2-(9Z,12Z-octadecadienoyl)-sn-glycero-3-phosphate + CTP + H(+) = 1-octadecanoyl-2-(9Z,12Z-octadecadienoyl)-sn-glycero-3-cytidine-5'-diphosphate + diphosphate [RHEA:45660]
  1-octadecanoyl-2-(5Z,8Z,11Z,14Z-eicosatetraenoyl)-sn-glycero-3-phosphate + CTP + H(+) = 1-octadecanoyl-2-(5Z,8Z,11Z,14Z-eicosatetraenoyl)-sn-glycero-3-cytidine-5'-diphosphate + diphosphate [RHEA:45648]
  1,2-di-(9Z,12Z-octadecadienoyl)-sn-glycero-3-phosphate + CTP + H(+) = 1,2-di-(9Z,12Z-octadecadienoyl)-sn-glycero-3-cytidine-5'-diphosphate + diphosphate [RHEA:45672]
  1,2-di-(5Z,8Z,11Z,14Z)-eicosatetraenoyl-sn-glycero-3-phosphate + CTP + H(+) = 1,2-di-(5Z,8Z,11Z,14Z-eicosatetraenoyl)-sn-glycero-3-cytidine-5'-diphosphate + diphosphate [RHEA:45656]
  1-hexadecanoyl-2-(5Z,8Z,11Z,14Z-eicosatetraenoyl)-sn-glycero-3-phosphate + CTP + H(+) = 1-hexadecanoyl-2-(5Z,8Z,11Z,14Z-eicosatetraenoyl)-sn-glycero-3-cytidine-5'-diphosphate + diphosphate [RHEA:45652]
  1-octadecanoyl-2-(9Z-octadecenoyl)-sn-glycero-3-phosphate + CTP + H(+) = 1-octadecanoyl-2-(9Z-octadecenoyl)-sn-glycero-3-cytidine-5'-diphosphate + diphosphate [RHEA:45664]
  1,2-di-(9Z-octadecenoyl)-sn-glycero-3-phosphate + CTP + H(+) = 1,2-di-(9Z-octadecenoyl)-sn-glycero-3-cytidine-5'-diphosphate + diphosphate [RHEA:45676]
  1-octadecanoyl-2-(4Z,7Z,10Z,13Z,16Z,19Z-docosahexaenoyl)-sn-glycero-3-phosphate + CTP + H(+) = 1-octadecanoyl-2-(4Z,7Z,10Z,13Z,16Z,19Z-docosahexaenoyl)-sn-glycero-3-cytidine-5'-diphosphate + diphosphate [RHEA:45668]

Not placed at a step:
Other members. Genes: Tamm41 (HALSEN_R13358, A0A851YDS2)
